Pimeloyl-CoA biosynthesis in Bacillus subtilis

Class: Metabolic intermediate metabolism. Proteins placed by automatic annotation (unreviewed entries).

Sub-pathway: pimeloyl-CoA from pimelate
Step 1 of 1: 6-carboxyhexanoate--CoA ligase (EC 6.2.1.14). Genes: bioW (Q8KZN1)
  heptanedioate + ATP + CoA = 6-carboxyhexanoyl-CoA + AMP + diphosphate [RHEA:14781]
